Isopentenyl diphosphate biosynthesis via DXP pathway in Sporolactobacillus inulinus CASD

Class: Isoprenoid biosynthesis. Proteins placed by automatic annotation (unreviewed entries).

Sub-pathway: isopentenyl diphosphate from 1-deoxy-D-xylulose 5-phosphate
Step 1 of 6: 1-deoxy-D-xylulose-5-phosphate reductoisomerase (EC 1.1.1.267). Genes: dxr (SINU_04385, A0A0U1QQN4)
  2-C-methyl-D-erythritol 4-phosphate + NADP(+) = 1-deoxy-D-xylulose 5-phosphate + NADPH + H(+) [RHEA:13717]
Step 2 of 6: 2-C-methyl-D-erythritol 4-phosphate cytidylyltransferase (EC 2.7.7.60). Genes: ispD (SINU_07720, A0A0U1QNW3)
  2-C-methyl-D-erythritol 4-phosphate + CTP + H(+) = 4-CDP-2-C-methyl-D-erythritol + diphosphate [RHEA:13429]
Step 3 of 6: 4-(cytidine 5'-diphospho)-2-C-methyl-D-erythritol kinase (EC 2.7.1.148). Genes: ipk (SINU_12660, A0A0U1QL87)
  4-CDP-2-C-methyl-D-erythritol + ATP = 4-CDP-2-C-methyl-D-erythritol 2-phosphate + ADP + H(+) [RHEA:18437]
Step 4 of 6: 2-C-methyl-D-erythritol 2,4-cyclodiphosphate synthase (EC 4.6.1.12). Genes: ispF (SINU_07725, A0A0U1QNX0)
  4-CDP-2-C-methyl-D-erythritol 2-phosphate = 2-C-methyl-D-erythritol 2,4-cyclic diphosphate + CMP [RHEA:23864]
Step 5 of 6: (E)-4-hydroxy-3-methylbut-2-enyl-diphosphate synthase (flavodoxin) (EC 1.17.7.3). Genes: ispG (SINU_05530, A0A0U1QQ82)
  (2E)-4-hydroxy-3-methylbut-2-enyl diphosphate + oxidized [flavodoxin] + H2O + 2 H(+) = 2-C-methyl-D-erythritol 2,4-cyclic diphosphate + reduced [flavodoxin] [RHEA:43604]
Step 6 of 6: 4-hydroxy-3-methylbut-2-enyl diphosphate reductase (EC 1.17.7.4). Genes: ispH (SINU_09595, A0A0U1QN03)
  isopentenyl diphosphate + 2 oxidized [2Fe-2S]-[ferredoxin] + H2O = (2E)-4-hydroxy-3-methylbut-2-enyl diphosphate + 2 reduced [2Fe-2S]-[ferredoxin] + 2 H(+) [RHEA:24488]
  dimethylallyl diphosphate + 2 oxidized [2Fe-2S]-[ferredoxin] + H2O = (2E)-4-hydroxy-3-methylbut-2-enyl diphosphate + 2 reduced [2Fe-2S]-[ferredoxin] + 2 H(+) [RHEA:24825]
